Pathway: AGE-RAGE signaling pathway in diabetic complications - Pongo abelii (Sumatran orangutan)
KEGG pathway pon04933
Organism: Pongo abelii (Sumatran orangutan) (Eukaryotes > Animals > Mammals > Primates)
Genes are placed on KEGG's reference pathway by orthology. The organism may not use every step.
Class: Human Diseases > Endocrine and metabolic disease

Advanced glycation end products (AGEs) are a complex group of compounds produced through the non-enzymatic glycation and oxidation of proteins, lipids and nucleic acids, primarily due to aging and under certain pathologic condition such as huperglycemia. Some of the best chemically characterized AGEs include N-epsilon-carboxy-methyl-lysine (CML), N-epsilon-carboxy-ethyl-lysine (CEL), and Imidazolone. The major receptor for AGEs, known as receptor for advanced glycation end products (RAGE or AGER), belongs to the immunoglobulin superfamily and has been described as a pattern recognition receptor. AGE/RAGE signaling elicits activation of multiple intracellular signal pathways involving NADPH oxidase, protein kinase C, and MAPKs, then resulting in NF-kappaB activity. NF-kappa B promotes the expression of pro-inflammatory cytokines such as IL-1, IL-6 and TNF-alpha and a variety of atherosclerosis-related genes, including VCAM-1, tissue factor, VEGF, and RAGE. In addition, JAK-STAT-mediated and PI3K-Akt-dependent pathways are induced via RAGE, which in turn participate in cell proliferation and apoptosis respectively. Hypoxia-mediated induction of Egr-1 was also shown to require the AGE-RAGE interaction. The results of these signal transductions have been reported to be the possible mechanism that initates diabetic complications.

Interactions and regulation (reference wiring, genes placed by orthology)
Key: -> activation, -| inhibition, => induced expression, =| repressed expression, --- binding, -+- dissociation, ..> indirect effect, -/- lost interaction, ... state change.
AGT -> AGTR1
AGTR1 -> TGFB2/TGFB3; TGFB1 (indirect effect)
TGFB1 -> TGFBR2
TGFB2/TGFB3 -> TGFBR2
TGFBR1 phosphorylates SMAD2/SMAD3
SMAD2/SMAD3 -> SMAD4
Calcium cation -> PRKCA group (PRKCA, PRKCB, PRKCD, PRKCE, PRKCZ)
PRKCA group -> MAPK1/MAPK3; MAPK12 group (MAPK12, MAPK11, MAPK14, MAPK13); MAPK10/MAPK8/MAPK9 (phosphorylation, indirect effect)
PRKCA group -> NOX1/CYBB/NOX4 (indirect effect)
MAPK12 group -> JUN; RELA/NFKB1 (indirect effect)
MAPK12 group -> SMAD2/SMAD3 (phosphorylation, indirect effect)
JUN => TGFB1; AGER; VEGFA group (VEGFA, VEGFB, VEGFD, VEGFC); CCL2; SERPINE1; SELE; VCAM1; ICAM1; MMP2; IL1A/IL1B; IL6; CXCL8/100437488 [IL8]/112128505 [IL8]; TNF; F3; EDN1; THBD
RELA/NFKB1 => AGER; VEGFA group; CCL2; SERPINE1; SELE; VCAM1; ICAM1; MMP2; IL1A/IL1B; IL6; CXCL8/100437488 [IL8]/112128505 [IL8]; TNF; F3; EDN1; THBD
MAPK1/MAPK3 -> JUN; RELA/NFKB1 (indirect effect)
MAPK1/MAPK3 -> SMAD2/SMAD3 (phosphorylation, indirect effect)
MAPK10/MAPK8/MAPK9 -> JUN; RELA/NFKB1 (indirect effect)
[Protein]-N(epsilon)-(carboxymethyl)lysine/[Protein]-N(epsilon)-(carboxyethyl)lysine/[Protein]-pyrraline -> AGER
AGER -> NOX1/CYBB/NOX4; DIAPH1
AGER -> PLCD4 group (PLCD4, PLCD3, PLCD1, PLCB1, PLCB2, PLCB3, PLCB4, PLCG1, PLCG2, PLCE1); PIK3CB group (PIK3CB, PIK3CG, PIK3CA, PIK3CD, PIK3R1, PIK3R3, PIK3R2, PIK3R5) (indirect effect)
AGER -> JAK2 (phosphorylation)
PLCD4 group -> Diacylglycerol; D-myo-Inositol 1,4,5-trisphosphate
Diacylglycerol -> PRKCA group
DIAPH1 -> RAC1/CDC42 (indirect effect)
RAC1/CDC42 -> MAPK10/MAPK8/MAPK9; MAPK12 group (indirect effect)
PIK3CB group -> AKT1/AKT3/AKT2; CASP3 (indirect effect)
AKT1/AKT3/AKT2 -> RELA/NFKB1 (indirect effect)
JAK2 -> STAT3; STAT1/STAT3; STAT5B/100461695 [STAT5A] (phosphorylation)
STAT3 => PIM1; NFATC1
PIM1 -> NFATC1 (indirect effect)
STAT5B/100461695 [STAT5A] => CCND1
STAT1/STAT3 => COL1A1/COL1A2
HRAS/KRAS/NRAS -> MAPK1/MAPK3; MAPK12 group (indirect effect)
N-Acylsphingosine -> MAPK10/MAPK8/MAPK9; MAPK12 group (indirect effect)
MAPK12 group -> FOXO1; BAX (indirect effect)
MAPK12 group -| BCL2 (indirect effect)
BAX -> CASP3 (indirect effect)
BCL2 -> CASP3 (indirect effect)
MAPK10/MAPK8/MAPK9 -> FOXO1; BAX (indirect effect)
MAPK10/MAPK8/MAPK9 -| BCL2 (indirect effect)
NOS3 -> MAPK12 group; MAPK10/MAPK8/MAPK9 (indirect effect)
AGER -> PRKCB (indirect effect)
PRKCB -> MAPK10/MAPK8/MAPK9 (indirect effect)
MAPK10/MAPK8/MAPK9 -> EGR1 (indirect effect)

Genes
PIK3CB (100432846): phosphatidylinositol 4,5-bisphosphate 3-kinase catalytic subunit beta isoform isoform X1 [K00922; EC 2.7.1.153]
PIK3CG (100453085): phosphatidylinositol 4,5-bisphosphate 3-kinase catalytic subunit gamma isoform [K00922; EC 2.7.1.153]
PIK3CA (100453779): phosphatidylinositol 4,5-bisphosphate 3-kinase catalytic subunit alpha isoform [K00922; EC 2.7.1.153]
PIK3CD (103889133): phosphatidylinositol 4,5-bisphosphate 3-kinase catalytic subunit delta isoform isoform X1 [K00922; EC 2.7.1.153]
PLCG1 (100450941): 1-phosphatidylinositol 4,5-bisphosphate phosphodiesterase gamma-1 isoform X3 [K01116; EC 3.1.4.11]
MMP2 (100451667): 72 kDa type IV collagenase [K01398; EC 3.4.24.24]
CDK4 (100443314): cyclin-dependent kinase 4 [K02089; EC 2.7.11.22]
BAX (100450682): apoptosis regulator BAX isoform X2 [K02159]
BCL2 (100938429): apoptosis regulator Bcl-2 [K02161]
CASP3 (100435491): caspase-3 [K02187; EC 3.4.22.56]
NFKB1 (100461595): nuclear factor NF-kappa-B p105 subunit isoform X3 [K02580]
PIK3R1 (100173589): phosphatidylinositol 3-kinase regulatory subunit alpha [K02649]
PIK3R3 (100174298): phosphatidylinositol 3-kinase regulatory subunit gamma [K02649]
PIK3R2 (100437617): phosphatidylinositol 3-kinase regulatory subunit beta [K02649]
PIK3R5 (100455593): phosphoinositide 3-kinase regulatory subunit 5 isoform X3 [K02649]
PRKCA (100434355): protein kinase C alpha type isoform X2 [K02677; EC 2.7.11.13]
HRAS (100459427): GTPase HRas isoform X1 [K02833]
TNF (100447558): tumor necrosis factor [K03156]
F3 (100173124): tissue factor precursor [K03901]
THBD (100443362): thrombomodulin [K03907]
SERPINE1 (100435876): plasminogen activator inhibitor 1 [K03982]
AGTR1 (100461588): type-1 angiotensin II receptor [K04166]
MAPK1 (100169740): mitogen-activated protein kinase 1 [K04371; EC 2.7.11.24]
MAPK3 (100431824): mitogen-activated protein kinase 3 [K04371; EC 2.7.11.24]
IL1A (100454009): interleukin-1 alpha [K04383]
TGFBR2 (100459236): TGF-beta receptor type-2 isoform X1 [K04388; EC 2.7.11.30]
RAC1 (100443271): ras-related C3 botulinum toxin substrate 1 isoform X2 [K04392]
CDC42 (100438199): cell division control protein 42 homolog isoform X1 [K04393]
MAPK10 (100174482): mitogen-activated protein kinase 10 [K04440; EC 2.7.11.24]
MAPK8 (100437424): mitogen-activated protein kinase 8 isoform X1 [K04440; EC 2.7.11.24]
MAPK9 (100459133): mitogen-activated protein kinase 9 isoform X1 [K04440; EC 2.7.11.24]
MAPK12 (100437263): mitogen-activated protein kinase 12 isoform X2 [K04441; EC 2.7.11.24]
MAPK11 (100438358): mitogen-activated protein kinase 11 isoform X1 [K04441; EC 2.7.11.24]
MAPK14 (100449269): mitogen-activated protein kinase 14 isoform X1 [K04441; EC 2.7.11.24]
MAPK13 (100449853): mitogen-activated protein kinase 13 isoform X1 [K04441; EC 2.7.11.24]
NFATC1 (100436209): nuclear factor of activated T-cells, cytoplasmic 1 isoform X1 [K04446]
JAK2 (100172517): tyrosine-protein kinase JAK2 [K04447; EC 2.7.10.2]
JUN (100450292): transcription factor Jun [K04448]
AKT1 (100442100): RAC-alpha serine/threonine-protein kinase isoform X2 [K04456; EC 2.7.11.1]
AKT3 (100448114): RAC-gamma serine/threonine-protein kinase isoform X1 [K04456; EC 2.7.11.1]
AKT2 (100454279): RAC-beta serine/threonine-protein kinase isoform X3 [K04456; EC 2.7.11.1]
SMAD2 (100173357): mothers against decapentaplegic homolog 2 [K04500]
SMAD3 (100448249): mothers against decapentaplegic homolog 3 isoform X1 [K04500, K23605]
SMAD4 (100439171): mothers against decapentaplegic homolog 4 isoform X1 [K04501]
CCND1 (100171625): G1/S-specific cyclin-D1 [K04503]
IL1B (100454379): interleukin-1 beta [K04519]
TGFBR1 (100450864): TGF-beta receptor type-1 isoform X2 [K04674; EC 2.7.11.30]
STAT3 (100171541): signal transducer and activator of transcription 3 [K04692]
PIM1 (100461844): serine/threonine-protein kinase pim-1 [K04702; EC 2.7.11.1]
RELA (100456049): transcription factor p65 isoform X1 [K04735]
IL6 (100453941): interleukin-6 isoform X2 [K05405]
VEGFA (100448769): vascular endothelial growth factor A, long form isoform X1 [K05448]
VEGFD (100433743): vascular endothelial growth factor D [K05449]
VEGFC (100453191): vascular endothelial growth factor C [K05449]
FN1 (100449704): fibronectin isoform X1 [K05717]
DIAPH1 (100437504): LOW QUALITY PROTEIN: protein diaphanous homolog 1 [K05740]
PLCD4 (100171640): 1-phosphatidylinositol 4,5-bisphosphate phosphodiesterase delta-4 [K05857; EC 3.1.4.11]
PLCD3 (100443819): 1-phosphatidylinositol 4,5-bisphosphate phosphodiesterase delta-3 isoform X1 [K05857; EC 3.1.4.11]
PLCD1 (100462440): 1-phosphatidylinositol 4,5-bisphosphate phosphodiesterase delta-1 isoform X1 [K05857; EC 3.1.4.11]
PLCB1 (100434502): 1-phosphatidylinositol 4,5-bisphosphate phosphodiesterase beta-1 isoform X1 [K05858; EC 3.1.4.11]
PLCB2 (100458716): 1-phosphatidylinositol 4,5-bisphosphate phosphodiesterase beta-2 isoform X1 [K05858; EC 3.1.4.11]
PLCB3 (100460060): 1-phosphatidylinositol 4,5-bisphosphate phosphodiesterase beta-3 [K05858; EC 3.1.4.11]
PLCB4 (100461961): 1-phosphatidylinositol 4,5-bisphosphate phosphodiesterase beta-4 isoform X5 [K05858; EC 3.1.4.11]
PLCG2 (100457650): 1-phosphatidylinositol 4,5-bisphosphate phosphodiesterase gamma-2 isoform X1 [K05859; EC 3.1.4.11]
PLCE1 (100444145): 1-phosphatidylinositol 4,5-bisphosphate phosphodiesterase epsilon-1 isoform X3 [K05860; EC 3.1.4.11]
PRKCD (100452668): protein kinase C delta type isoform X1 [K06068; EC 2.7.11.13]
COL1A1 (100438152): collagen alpha-1(I) chain [K06236]
COL1A2 (100439107): collagen alpha-2(I) chain isoform X2 [K06236]
COL4A4 (100443710): collagen alpha-4(IV) chain isoform X2 [K06237]
COL4A3 (100444077): collagen alpha-3(IV) chain isoform X1 [K06237]
COL4A1 (100444160): collagen alpha-1(IV) chain [K06237]
COL4A2 (100444523): collagen alpha-2(IV) chain isoform X1 [K06237]
COL4A6 (100457450): collagen alpha-6(IV) chain isoform X2 [K06237]
COL4A5 (100457807): collagen alpha-5(IV) chain isoform X1 [K06237]
ICAM1 (100437727): intercellular adhesion molecule 1 [K06490]
SELE (100441604): E-selectin [K06494]
VCAM1 (100173168): vascular cell adhesion protein 1 precursor [K06527]
CDKN1B (100449905): cyclin-dependent kinase inhibitor 1B [K06624]
FOXO1 (100460676): forkhead box protein O1 [K07201]
KRAS (100462513): GTPase KRas isoform X1 [K07827]
NRAS (100174317): GTPase NRas [K07828]
NOX1 (100447193): NADPH oxidase 1 isoform X1 [K08008]
EGR1 (100453426): early growth response protein 1 [K09203]
AGT (100458106): angiotensinogen [K09821]
CXCL8 (100437111): interleukin-8 [K10030]
100437488: LOW QUALITY PROTEIN: interleukin-8 [K10030]
112128505: interleukin-8 [K10030]
STAT1 (100173683): signal transducer and activator of transcription 1-alpha/beta [K11220]
100461695: signal transducer and activator of transcription 5A [K11223]
STAT5B (100462537): signal transducer and activator of transcription 5B isoform X1 [K11224]
NOS3 (100447953): nitric oxide synthase 3 isoform X1 [K13242; EC 1.14.13.39]
TGFB1 (100459982): transforming growth factor beta-1 proprotein isoform X2 [K13375]
TGFB2 (100461291): transforming growth factor beta-2 proprotein isoform X1 [K13376]
TGFB3 (100433208): transforming growth factor beta-3 proprotein [K13377]
CCL2 (100172740): C-C motif chemokine 2 precursor [K14624]
EDN1 (100457204): endothelin-1 [K16366]
VEGFB (100456050): vascular endothelial growth factor B isoform X2 [K16858]
PRKCE (100440778): protein kinase C epsilon type [K18050; EC 2.7.11.13]
PRKCZ (100174126): protein kinase C zeta type [K18952; EC 2.7.11.13]
PRKCB (100439900): protein kinase C beta type isoform X2 [K19662; EC 2.7.11.13]
COL3A1 (100457897): collagen alpha-1(III) chain [K19720]
AGER (100443859): advanced glycosylation end product-specific receptor isoform X1 [K19722]
CYBB (100459132): cytochrome b-245 heavy chain isoform X1 [K21421; EC 1.-.-.-]
NOX4 (100171782): NADPH oxidase 4 [K21423; EC 1.6.3.-]
